D-alanine biosynthesis in Syntrophotalea acetylenica

Class: Amino-acid biosynthesis. Proteins placed by automatic annotation (unreviewed entries).

Sub-pathway: D-alanine from L-alanine
Step 1 of 1: alanine racemase (EC 5.1.1.1). Genes: A7E75_10120 (A0A1L3GHB4)
  L-alanine = D-alanine [RHEA:20249]
